Organism: Elaeis guineensis
Source: MapMan bin assignment (PLAZA 5.0)

Protein complex (16):
p5.00_sc00009_p0010, p5.00_sc00011_p0061, p5.00_sc00021_p0038, p5.00_sc00028_p0029, p5.00_sc00046_p0035, p5.00_sc00070_p0135, p5.00_sc00091_p0050, p5.00_sc00094_p0045, p5.00_sc00113_p0016, p5.00_sc00167_p0035, p5.00_sc00210_p0009, p5.00_sc00211_p0034, p5.00_sc00229_p0020, p5.00_sc00274_p0005, p5.00_sc00379_p0010, p5.00_sc00527_p0004

Protein (1):
p5.00_sc00334_p0003

Factor (23):
p5.00_sc00054_p0044, p5.00_sc00003_p0419, p5.00_sc00039_p0066, p5.00_sc00031_p0030, p5.00_sc03750_p0001, p5.00_sc00019_p0247, p5.00_sc00049_p0074, p5.00_sc00014_p0030, p5.00_sc00291_p0001, p5.00_sc00998_p0003, p5.00_sc00005_p0285, p5.00_sc00009_p0061, p5.00_sc00020_p0133, p5.00_sc00105_p0006, p5.00_sc00041_p0045, p5.00_sc00036_p0056, p5.00_sc00035_p0161, p5.00_sc00077_p0032, p5.00_sc00217_p0023, p5.00_sc00064_p0038, p5.00_sc00104_p0051, p5.00_sc00004_p0226, p5.00_sc00002_p0139

MapMan bin: Multi-process regulation > SnRK1-kinase regulatory system
Identifier: 27.3
Parent bin: Multi-process regulation
Child terms with annotated genes: Multi-process regulation > SnRK1-kinase regulatory system > SnRK1 protein kinase complex (16); Multi-process regulation > SnRK1-kinase regulatory system > SnRK1-activating protein kinase (GRIK) (1); Multi-process regulation > SnRK1-kinase regulatory system > SnRK1-interacting factor (FLZ) (23)
